# ERBB2
Organism: Homo sapiens
Evidence: text mining, prediction, high-throughput screens or automatic expansion of pathway diagrams; not curated as such by hand
Identifier: P04626
Protein name: Receptor tyrosine-protein kinase erbB-2

Text-mined or predicted regulation:
CHD4 (ATP-dependent chromatin remodeler CHD4) acts on ERBB2 [REACH, Sparser; PMID 30967373, 33981601]
LEP (Leptin) acts on ERBB2 [REACH, Sparser; PMID 18945363, 22883999]
ACTB (Actin, cytoplasmic 1) acts on ERBB2 [REACH; PMID 23228483]
CDCP1 (CUB domain-containing protein 1) acts on ERBB2 [REACH; PMID 25892239]
EPO (Erythropoietin) acts on ERBB2 [Sparser; PMID 27519953]
LYN (Tyrosine-protein kinase Lyn) acts on ERBB2 [NetworKIN; PMID 17570479]
MUC13 (Mucin-13) acts on ERBB2 [REACH; PMID 22027689]
PEAK1 (Inactive tyrosine-protein kinase PEAK1) acts on ERBB2 [REACH; PMID 22589274]
TAC1 (Protachykinin-1) acts on ERBB2 [Sparser; PMID 26114632]
TNF (Tumor necrosis factor) acts on ERBB2 [REACH; PMID 19760502]
ESR1 (Estrogen receptor) induces transcription of ERBB2 [ExTRI, GEREDB; PMID 10698518, 11713584, 1358436, 15199112, 16115928, 16467117, 16467118, 17992604, 18768663, 19005469, 19915977, 20551150, 20629094, 20889718, 21127199, 21761336, 21907803, 24559156, 9242384]
MYC (Myc proto-oncogene protein) represses transcription of ERBB2 [ExTRI, GEREDB; PMID 20716114, 20920219, 21627565, 23421821, 7906953]
NRG1 (Pro-neuregulin-1, membrane-bound isoform) induces transcription of ERBB2 [ExTRI; PMID 10768865, 12082616, 12374700, 12471041, 8651595]
ELF3 (ETS-related transcription factor Elf-3) induces transcription of ERBB2 [ExTRI; PMID 11175365, 12032832, 12713734]
NCOA1 (Nuclear receptor coactivator 1) induces transcription of ERBB2 [ExTRI, GEREDB; PMID 10698518, 19109434, 19383905]
TP53 (Cellular tumor antigen p53) induces transcription of ERBB2 [ExTRI, RegNetwork, TRED, DoRothEA confidence D; PMID 15217513, 21556644, 23300358]
ETS2 (Protein C-ets-2) induces transcription of ERBB2 [GEREDB; PMID 16007139, 19109434]
FOXN1 (Forkhead box protein N1) induces transcription of ERBB2 [ExTRI; PMID 12845342, 9368008]
HNF4A (Hepatocyte nuclear factor 4-alpha) induces transcription of ERBB2 [ENCODE-proximal, ExTRI, HOCOMOCO, PAZAR, DoRothEA confidence C; PMID 10915780, 17914096]
NFKB1 complex induces transcription of ERBB2 [ExTRI; PMID 15743888, 23346199]
NFKB1+NFKB2 complex induces transcription of ERBB2 [ExTRI; PMID 15743888, 23346199]
NFKB1+REL complex induces transcription of ERBB2 [ExTRI; PMID 15743888, 23346199]
NFKB1+RELA complex induces transcription of ERBB2 [ExTRI; PMID 15743888, 23346199]
NFKB1+RELB complex induces transcription of ERBB2 [ExTRI; PMID 15743888, 23346199]
NFKB2 complex induces transcription of ERBB2 [ExTRI; PMID 15743888, 23346199]
NFKB2+REL complex induces transcription of ERBB2 [ExTRI; PMID 15743888, 23346199]
NFKB2+RELA complex induces transcription of ERBB2 [ExTRI; PMID 15743888, 23346199]
NFKB2+RELB complex induces transcription of ERBB2 [ExTRI; PMID 15743888, 23346199]
REL complex induces transcription of ERBB2 [ExTRI; PMID 15743888, 23346199]
RELA complex induces transcription of ERBB2 [ExTRI; PMID 15743888, 23346199]
RELA+RELB complex induces transcription of ERBB2 [ExTRI; PMID 15743888, 23346199]
RELB complex induces transcription of ERBB2 [ExTRI; PMID 15743888, 23346199]
REL+RELA complex induces transcription of ERBB2 [ExTRI; PMID 15743888, 23346199]
REL+RELB complex induces transcription of ERBB2 [ExTRI; PMID 15743888, 23346199]
TP73 (Tumor protein p73) induces transcription of ERBB2 [ExTRI; PMID 21127199, 22842668]
TTF1 (Transcription termination factor 1) induces transcription of ERBB2 [ExTRI; PMID 11036938, 11161473]
ATF4 (Cyclic AMP-dependent transcription factor ATF-4) induces transcription of ERBB2 [ExTRI; PMID 12082616]
EGR2 (E3 SUMO-protein ligase EGR2) induces transcription of ERBB2 [ExTRI; PMID 17938205]
ENO1 (Alpha-enolase) induces transcription of ERBB2 [ExTRI; PMID 23421821]
ESR2 (Estrogen receptor beta) induces transcription of ERBB2 [GEREDB; PMID 18288420]
GATA3 (Trans-acting T-cell-specific transcription factor GATA-3) induces transcription of ERBB2 [ExTRI; PMID 21761336]
HIF1A (Hypoxia-inducible factor 1-alpha) induces transcription of ERBB2 [ExTRI; PMID 11359907]
HSF1 (Heat shock factor protein 1) induces transcription of ERBB2 [ExTRI; PMID 24384723]
MYBL2 (Myb-related protein B) represses transcription of ERBB2 [ExTRI, GEREDB; PMID 7721862]
NCOA2 (Nuclear receptor coactivator 2) induces transcription of ERBB2 [ExTRI; PMID 20920219]
NFE2L2 (Nuclear factor erythroid 2-related factor 2) induces transcription of ERBB2 [ExTRI; PMID 22387177]
RBPJ (Recombining binding protein suppressor of hairless) induces transcription of ERBB2 [ExTRI, TFactS, DoRothEA confidence D; PMID 9162037]
SPDEF (SAM pointed domain-containing Ets transcription factor) induces transcription of ERBB2 [ExTRI; PMID 16357167]
TBP (TATA-box-binding protein) represses transcription of ERBB2 [ExTRI, GEREDB; PMID 7721862]
TP63 (Tumor protein 63) induces transcription of ERBB2 [ExTRI; PMID 21127199]
TRPS1 (Zinc finger transcription factor Trps1) induces transcription of ERBB2 [ExTRI; PMID 21761336]
WT1 (Wilms tumor protein) induces transcription of ERBB2 [ExTRI; PMID 20204298]
YBX3 (Y-box-binding protein 3) induces transcription of ERBB2 [ExTRI; PMID 10790369]
ZNF699 (Zinc finger protein 699) induces transcription of ERBB2 [ExTRI; PMID 18946768]
Transcription factors without a cited paper, each regulates transcription of ERBB2: ARID2, EHF, HBP1, HHEX, ZBTB7A [ReMap, DoRothEA confidence D]; CEBPA, CTCF, EGR1, ZNF263 [PAZAR, DoRothEA confidence D]; ESRRA [HOCOMOCO, ReMap, DoRothEA confidence C]; FOXA1 [ENCODE-proximal, PAZAR, DoRothEA confidence D]; FOXA2 [ENCODE-proximal]; KLF5, SOX9 [ARACNe-GTEx, ReMap, DoRothEA confidence C]
Phosphorylation at Thr686 by PRKCB [KEA; PMID 17570479]
Phosphorylation at Tyr877 by BTC [REACH, Sparser; PMID 15163624, 24440602]; PEAK1 [REACH; PMID 22589274]; TNF [REACH; PMID 19760502]; EGF [Sparser; PMID 15748904]; PTPN18 [Reactome]
Phosphorylation at Tyr1112 by BTC [REACH, Sparser; PMID 15163624, 24440602]; SEMA4D [REACH, RLIMS-P; PMID 15210733]; EGF [Sparser; PMID 34025398]; CBL [REACH; PMID 25102001]
Phosphorylation at Tyr1139 by SEMA4D [RLIMS-P; PMID 15210733]; EGFR [Li2012]
Phosphorylation at Ser1174 by CDK5 [Sparser; PMID 12824184]
Phosphorylation at Tyr1196 by LYN [KEA; PMID 17570479]
Phosphorylation at Tyr1221 by EGFR [Li2012]
Phosphorylation at Tyr1222 by EGFR [Li2012]
Phosphorylation at Tyr1248 by BTC [REACH, Sparser; PMID 15163624, 24440602]; LEP [REACH, Sparser; PMID 18945363, 22883999]; CHD4 [REACH, Sparser; PMID 30967373, 33981601]; MUC4 [Sparser; PMID 12732353, 20348949]; MUC13 [REACH; PMID 22027689]; NRG1 [REACH; PMID 19293191]; CDCP1 [REACH; PMID 25892239]; ACTB [REACH; PMID 23228483]; TGFA [REACH; PMID 16843263]; SEMA4D [RLIMS-P; PMID 15210733]; EPO [Sparser; PMID 27519953]; TAC1 [Sparser; PMID 26114632]